A KEGG organism pathway
Organism: Nonlabens marinus (Prokaryotes > Bacteria > Bacteroidota > Nonlabens)
The steps and any description are KEGG's general ones. This genome's genes are matched to them by orthology.
Only part of this genome's gene assignments is listed here.

## Genes
* NMS_0142: glucosylceramidase [K01201; EC 3.2.1.45]

Name of this pathway: Cornified envelope formation - Nonlabens marinus
KEGG pathway nmf04382
Class: Organismal Systems > Development and regeneration
